A KEGG organism pathway
Organism: Sulfurospirillum deleyianum (Prokaryotes > Bacteria > Campylobacterota > Sulfurospirillum)
The steps and any description are KEGG's general ones. This genome's genes are matched to them by orthology.

## Reaction sequence 1 (genes listed for only part of it)
(1) Acetyl-CoA + Oxaloacetate <=> Citrate. Citrate + CoA <=> Acetyl-CoA + H2O + Oxaloacetate (R00351, EC 2.3.3.1). Catalysed by citrate synthase: Sdel_2232.
(2) Citrate <=> cis-Aconitate. Citrate <=> cis-Aconitate + H2O (R01325, EC 4.2.1.3). Catalysed by aconitate hydratase 2 / 2-methylisocitrate dehydratase: Sdel_0970.
(3) cis-Aconitate <=> Isocitrate. Isocitrate <=> cis-Aconitate + H2O (R01900, EC 4.2.1.3). Catalysed by aconitate hydratase 2 / 2-methylisocitrate dehydratase: Sdel_0970.
(4) Isocitrate => Glyoxylate. Reaction R00479. No gene is listed for this step.
(5) Acetyl-CoA + Glyoxylate => (S)-Malate. Reaction R00472 or R00473 then R10612. No gene is listed for this step.
(6) (S)-Malate <=> Oxaloacetate. (S)-Malate + NAD+ <=> Oxaloacetate + NADH + H+ (R00342, EC 1.1.1.37). Catalysed by malate dehydrogenase: Sdel_1088.

## Further reactions
  2-Phosphoglycolate => Glycolate. 2-Phosphoglycolate + H2O <=> Glycolate + Orthophosphate (R01334, EC 3.1.3.18). Catalysed by phosphoglycolate phosphatase: Sdel_1092, Sdel_1899, Sdel_1932.
  Glycolate + Oxygen <=> Glyoxylate + Hydrogen peroxide (R00475, EC 1.1.3.15). Catalysed by glycolate dehydrogenase FAD-linked subunit: Sdel_1592; glycolate dehydrogenase iron-sulfur subunit: Sdel_0385.
  Glyoxylate + L-Glutamate => 2-Oxoglutarate + Glycine. Glycine + 2-Oxoglutarate <=> Glyoxylate + L-Glutamate (R00372, EC 2.6.1.-). Catalysed by 2-aminoadipate transaminase: Sdel_1642.
  Glyoxylate => Glycine. L-Alanine + Glyoxylate <=> Pyruvate + Glycine (R00369, EC 2.6.1.-). Catalysed by 2-aminoadipate transaminase: Sdel_1642.
  Glycine => L-Serine. 5,10-Methylenetetrahydrofolate + Glycine + H2O <=> Tetrahydrofolate + L-Serine (R00945, EC 2.1.2.1). Catalysed by glycine hydroxymethyltransferase: Sdel_0575.
  Formate <=> CO2. Formate + NAD+ <=> H+ + CO2 + NADH (R00519, EC 1.17.1.9). Catalysed by formate dehydrogenase major subunit: Sdel_0039, Sdel_0805, Sdel_0806, Sdel_2074; formate dehydrogenase iron-sulfur subunit: Sdel_0807, Sdel_2073; formate dehydrogenase subunit gamma: Sdel_0808, Sdel_2072.
  Glycolate => Glyoxylate. Glycolate + Acceptor <=> Glyoxylate + Reduced acceptor (R00476, EC 1.1.99.14). Catalysed by glycolate dehydrogenase FAD-linked subunit: Sdel_1592; glycolate dehydrogenase iron-sulfur subunit: Sdel_0385.
  L-Glutamate => L-Glutamine. ATP + L-Glutamate + Ammonia <=> ADP + Orthophosphate + L-Glutamine (R00253, EC 6.3.1.2). Catalysed by glutamine synthetase: Sdel_1661.
  D-Glycerate => 2-Phospho-D-glycerate. D-Glycerate + ATP <=> 2-Phospho-D-glycerate + ADP (R08572, EC 2.7.1.165). Catalysed by glycerate 2-kinase: Sdel_2253.
  Acetate => Acetyl-CoA. ATP + Acetate + CoA <=> AMP + Diphosphate + Acetyl-CoA (R00235, EC 6.2.1.1). Catalysed by acetyl-CoA synthetase: Sdel_1576.
  N-Formylderivatives => Formate. 10-Formyltetrahydrofolate + H2O <=> Formate + Tetrahydrofolate (R00944, EC 3.5.1.10). Catalysed by formyltetrahydrofolate deformylase: Sdel_1512.

## Compounds on the reference map, across all species
Oxygen; CO2; Ammonia; Pyruvate; Acetyl-CoA; L-Glutamate; 2-Oxoglutarate; Hydrogen peroxide; Acetate; Oxaloacetate; Glycine; Succinate; Glyoxylate; L-Aspartate; Formate; L-Glutamine; L-Serine; Succinyl-CoA; Propanoyl-CoA; Glycerone phosphate; Butanoyl-CoA; (S)-Malate; Citrate; Glycolate; Hydroxypyruvate; 3-Phospho-D-glycerate; Oxalate; D-Glycerate; Glycolaldehyde; Isocitrate; Oxalyl-CoA; Acetoacetyl-CoA; cis-Aconitate; meso-Tartaric acid; 2-Phospho-D-glycerate; (S)-Methylmalonyl-CoA; Formyl-CoA; Crotonoyl-CoA; Pentanoyl-CoA; (R,R)-Tartaric acid; Dihydroxyfumarate; 2-Phosphoglycolate; 4-Hydroxy-2-oxoglutarate; 2-Hydroxy-3-oxopropanoate; D-Ribulose 1,5-bisphosphate; (R)-Methylmalonyl-CoA; Ethylene glycol; Mesaconate; 3-Ethylmalate; 3-Oxalomalate; 3-Propylmalate; Formyl phosphate; 2-Hydroxy-3-oxoadipate; 2-Hydroxy-3-oxosuccinate; trans-2,3-Epoxysuccinate; (R)-3-Hydroxybutanoyl-CoA; L-threo-3-Methylaspartate; L-Malyl-CoA; Iminoaspartate; L-erythro-3-Methylmalyl-CoA; 2-Methylfumaryl-CoA; N-Formylderivatives; (2S)-Ethylmalonyl-CoA; (2S)-Methylsuccinyl-CoA; D-erythro-3-Hydroxyaspartate; (2R)-Ethylmalonyl-CoA; D-Ribulose 1-phosphate

This pathway is Glyoxylate and dicarboxylate metabolism - Sulfurospirillum deleyianum.
KEGG pathway sdl00630
Class: Metabolism > Carbohydrate metabolism

## Related pathways
  Glycolysis / Gluconeogenesis; Citrate cycle (TCA cycle); Pentose phosphate pathway; Ascorbate and aldarate metabolism; Purine metabolism; Alanine, aspartate and glutamate metabolism; Glycine, serine and threonine metabolism; Cysteine and methionine metabolism; Pyruvate metabolism; Carbon fixation by Calvin cycle; Vitamin B6 metabolism; Nitrogen metabolism
